Organism: Treponema vincentii F0403. Proteins placed by automatic annotation (unreviewed entries).

Member: tRNA (guanine(46)-N(7))-methyltransferase (EC 2.1.1.33). Genes: trmB (HMPREF1222_02386, S3LN28)
  guanosine(46) in tRNA + S-adenosyl-L-methionine = N(7)-methylguanosine(46) in tRNA + S-adenosyl-L-homocysteine [RHEA:42708]

Pathway: N(7)-methylguanine-tRNA biosynthesis (trna modification) in Treponema vincentii F0403.
